Organism: Saprolegnia parasitica CBS 223.65. Proteins placed by automatic annotation (unreviewed entries).

Other members. Genes: SPRG_11812 (A0A067C1G7)

Pathway: xylan degradation (glycan degradation) in Saprolegnia parasitica CBS 223.65.
